Ethanolamine degradation in Pseudomonas deceptionensis

Class: Amine and polyamine degradation. Proteins placed by automatic annotation (unreviewed entries).

Member: ethanolamine ammonia-lyase (EC 4.3.1.7). Genes: eutC (SAMN04489800_1410, A0A0J6GB71), eutB (SAMN04489800_1411, A0A0J6GJY0)
  ethanolamine = acetaldehyde + NH4(+) [RHEA:15313]
